A KEGG organism pathway
Organism: Bradyrhizobium elkanii (Prokaryotes > Bacteria > Alphaproteobacteria > Bradyrhizobium)
The steps and any description are KEGG's general ones. This genome's genes are matched to them by orthology.

[Reactions]
* L-Tyrosine => L-Tyrosyl-tRNA(Tyr). ATP + L-Tyrosine + tRNA(Tyr) <=> AMP + Diphosphate + L-Tyrosyl-tRNA(Tyr) (R02918, EC 6.1.1.1). Catalysed by tyrosyl-tRNA synthetase: tyrS (BE61_59510).
* L-Alanine => L-Alanyl-tRNA. ATP + L-Alanine + tRNA(Ala) <=> AMP + Diphosphate + L-Alanyl-tRNA (R03038, EC 6.1.1.7). Catalysed by alanyl-tRNA synthetase: BE61_42610.
* L-Arginine => L-Arginyl-tRNA(Arg). ATP + L-Arginine + tRNA(Arg) <=> AMP + Diphosphate + L-Arginyl-tRNA(Arg) (R03646, EC 6.1.1.19). Catalysed by arginyl-tRNA synthetase: BE61_58540.
* L-Asparaginyl-tRNA(Asn) => L-Aspartyl-tRNA(Asn). L-Asparaginyl-tRNA(Asn) + L-Glutamate + Orthophosphate + ADP <=> L-Aspartyl-tRNA(Asn) + L-Glutamine + ATP + H2O (R04212, EC 6.3.5.6). Catalysed by aspartyl-tRNA(Asn)/glutamyl-tRNA(Gln) amidotransferase subunit A: BE61_13600, gatA (BE61_31980), gatA (BE61_37650), gatA (BE61_44160), BE61_50260, BE61_70790, BE61_86740; aspartyl-tRNA(Asn)/glutamyl-tRNA(Gln) amidotransferase subunit B: BE61_50290; aspartyl-tRNA(Asn)/glutamyl-tRNA(Gln) amidotransferase subunit C: BE61_50240.
* L-Cysteine => L-Cysteinyl-tRNA(Cys). ATP + L-Cysteine + tRNA(Cys) <=> AMP + Diphosphate + L-Cysteinyl-tRNA(Cys) (R03650, EC 6.1.1.16). Catalysed by cysteinyl-tRNA synthetase: cysS (BE61_64180).
* L-Glutamine => Glutaminyl-tRNA. ATP + L-Glutamine + tRNA(Gln) <=> AMP + Diphosphate + Glutaminyl-tRNA (R03652, EC 6.1.1.18). Catalysed by glutaminyl-tRNA synthetase: glnS (BE61_54390).
* Glutaminyl-tRNA => L-Glutamyl-tRNA(Gln). Glutaminyl-tRNA + L-Glutamate + Orthophosphate + ADP <=> L-Glutamyl-tRNA(Gln) + L-Glutamine + ATP + H2O (R03905, EC 6.3.5.7). Catalysed by aspartyl-tRNA(Asn)/glutamyl-tRNA(Gln) amidotransferase subunit A: BE61_13600, gatA, BE61_50260, BE61_70790, BE61_86740; aspartyl-tRNA(Asn)/glutamyl-tRNA(Gln) amidotransferase subunit B: BE61_50290; aspartyl-tRNA(Asn)/glutamyl-tRNA(Gln) amidotransferase subunit C: BE61_50240.
* Glycine => Glycyl-tRNA(Gly). ATP + Glycine + tRNA(Gly) <=> AMP + Diphosphate + Glycyl-tRNA(Gly) (R03654, EC 6.1.1.14). Catalysed by glycyl-tRNA synthetase alpha chain: glyQ (BE61_35160); glycyl-tRNA synthetase beta chain: glyS (BE61_35170).
* L-Histidine => L-Histidyl-tRNA(His). ATP + L-Histidine + tRNA(His) <=> AMP + Diphosphate + L-Histidyl-tRNA(His) (R03655, EC 6.1.1.21). Catalysed by histidyl-tRNA synthetase: hisS (BE61_82680).
* L-Isoleucine => L-Isoleucyl-tRNA(Ile). ATP + L-Isoleucine + tRNA(Ile) <=> AMP + Diphosphate + L-Isoleucyl-tRNA(Ile) (R03656, EC 6.1.1.5). Catalysed by isoleucyl-tRNA synthetase: ileS (BE61_82930).
* L-Leucine => L-Leucyl-tRNA. ATP + L-Leucine + tRNA(Leu) <=> AMP + Diphosphate + L-Leucyl-tRNA (R03657, EC 6.1.1.4). Catalysed by leucyl-tRNA synthetase: leuS (BE61_07670).
* L-Lysine => L-Lysyl-tRNA. ATP + L-Lysine + tRNA(Lys) <=> AMP + Diphosphate + L-Lysyl-tRNA (R03658, EC 6.1.1.6). Catalysed by lysyl-tRNA synthetase, class I: ysS (BE61_14950).
* L-Methionine => L-Methionyl-tRNA. ATP + L-Methionine + tRNA(Met) <=> AMP + Diphosphate + L-Methionyl-tRNA (R03659, EC 6.1.1.10). Catalysed by methionyl-tRNA synthetase: metG (BE61_17310), metG (BE61_56350), BE61_77480.
* L-Methionyl-tRNA + 10-Formyltetrahydrofolate <=> Tetrahydrofolate + N-Formylmethionyl-tRNA (R03940, EC 2.1.2.9). Catalysed by methionyl-tRNA formyltransferase: BE61_02620, BE61_57830.
* L-Phenylalanine => L-Phenylalanyl-tRNA(Phe). ATP + L-Phenylalanine + tRNA(Phe) <=> AMP + Diphosphate + L-Phenylalanyl-tRNA(Phe) (R03660, EC 6.1.1.20). Catalysed by phenylalanyl-tRNA synthetase alpha chain: pheS (BE61_08550); phenylalanyl-tRNA synthetase beta chain: pheT (BE61_08530).
* L-Proline => L-Prolyl-tRNA(Pro). ATP + L-Proline + tRNA(Pro) <=> AMP + Diphosphate + L-Prolyl-tRNA(Pro) (R03661, EC 6.1.1.15). Catalysed by prolyl-tRNA synthetase: proS (BE61_54120).
* L-Serine => L-Seryl-tRNA(Ser). ATP + L-Serine + tRNA(Ser) <=> AMP + Diphosphate + L-Seryl-tRNA(Ser) (R03662, EC 6.1.1.11). Catalysed by seryl-tRNA synthetase: serS (BE61_58460).
* L-Threonine => L-Threonyl-tRNA(Thr). ATP + L-Threonine + tRNA(Thr) <=> AMP + Diphosphate + L-Threonyl-tRNA(Thr) (R03663, EC 6.1.1.3). Catalysed by threonyl-tRNA synthetase: thrS (BE61_45010).
* L-Tryptophan => L-Tryptophanyl-tRNA(Trp). ATP + L-Tryptophan + tRNA(Trp) <=> AMP + Diphosphate + L-Tryptophanyl-tRNA(Trp) (R03664, EC 6.1.1.2). Catalysed by tryptophanyl-tRNA synthetase: trpS (BE61_09670), trpS (BE61_73720).
* L-Valine => L-Valyl-tRNA(Val). ATP + L-Valine + tRNA(Val) <=> AMP + Diphosphate + L-Valyl-tRNA(Val) (R03665, EC 6.1.1.9). Catalysed by valyl-tRNA synthetase: valS (BE61_55860).
* L-Aspartate => L-Aspartyl-tRNA(Asp). tRNA(Asp) + L-Aspartate + ATP <=> L-Aspartyl-tRNA(Asp) + Diphosphate + AMP (R05577, EC 6.1.1.12). Catalysed by aspartyl-tRNA synthetase: BE61_61030.
* L-Glutamate => L-Glutamyl-tRNA(Glu). tRNA(Glu) + L-Glutamate + ATP <=> L-Glutamyl-tRNA(Glu) + Diphosphate + AMP (R05578, EC 6.1.1.17). Catalysed by glutamyl-tRNA synthetase: gltX (BE61_54380).
* L-Serine => L-Seryl-tRNA(Sec). ATP + L-Serine + tRNA(Sec) <=> AMP + Diphosphate + L-Seryl-tRNA(Sec) (R08218, EC 6.1.1.11). Catalysed by seryl-tRNA synthetase: serS.

[Other genes on the map]
* BE61_06810: tRNA-Ala [K14218]
* BE61_08980: tRNA-Ala [K14218]
* BE61_18490: tRNA-Ala [K14218]
* BE61_02480: tRNA-Arg [K14219]
* BE61_10510: tRNA-Arg [K14219]
* BE61_12600: tRNA-Arg [K14219]
* BE61_48720: tRNA-Arg [K14219]
* BE61_52310: tRNA-Asn [K14220]
* BE61_55810: tRNA-Asn [K14220]
* BE61_53700: tRNA-Asp [K14221]
* BE61_55560: tRNA-Cys [K14222]
* BE61_63580: tRNA-Gln [K14223]
* BE61_74420: tRNA-Gln [K14223]
* BE61_58890: tRNA-Glu [K14224]
* BE61_81680: tRNA-Glu [K14224]
* BE61_07270: tRNA-Gly [K14225]
* BE61_14710: tRNA-Gly [K14225]
* BE61_45940: tRNA-Gly [K14225]
* BE61_22980: tRNA-His [K14226]
* BE61_18480: tRNA-Ile [K14227]
* BE61_08670: tRNA-Leu [K14228]
* BE61_44260: tRNA-Leu [K14228]
* BE61_49130: tRNA-Leu [K14228]
* BE61_53550: tRNA-Leu [K14228]
* BE61_86720: tRNA-Leu [K14228]
* BE61_37560: tRNA-Lys [K14229]
* BE61_57680: tRNA-Lys [K14229]
* BE61_18770: tRNA-fMet [K14230]
* BE61_25400: tRNA-Met [K14230]
* BE61_34160: tRNA-Ile [K14230]
* BE61_16100: tRNA-Phe [K14231]
* BE61_30760: tRNA-Pro [K14232]
* BE61_51030: tRNA-Pro [K14232]
* BE61_58760: tRNA-Pro [K14232]
* BE61_04330: tRNA-Ser [K14233]
* BE61_05270: tRNA-Ser [K14233]
* BE61_50410: tRNA-Ser [K14233]
* BE61_56450: tRNA-Ser [K14233]
* BE61_06950: tRNA-Thr [K14234]
* BE61_15980: tRNA-Thr [K14234]
* BE61_45640: tRNA-Thr [K14234]
* BE61_46690: tRNA-Trp [K14235]
* BE61_45710: tRNA-Tyr [K14236]
* BE61_32970: tRNA-Val [K14237]
* BE61_53630: tRNA-Val [K14237]
* BE61_85510: tRNA-Val [K14237]

The pathway described above: Aminoacyl-tRNA biosynthesis - Bradyrhizobium elkanii
KEGG pathway bel00970
Class: Genetic Information Processing > Translation
